MapMan bin: DNA damage response > nonhomologous end-joining (NHEJ) repair > Ku70-Ku80 helicase complex > component KU70
Species: Utricularia gibba
Database: MapMan bin assignment (PLAZA 5.0)
Identifier: 14.4.1.1
Parent bin: DNA damage response > nonhomologous end-joining (NHEJ) repair > Ku70-Ku80 helicase complex

Genes assigned to this bin (2):
- unitig_578.g15954
- unitig_578.g15953
